Galactose metabolism - Mycolicibacter sinensis
KEGG pathway mjd00052
Organism: Mycolicibacter sinensis (Prokaryotes > Bacteria > Actinomycetota > Mycolicibacter)
Derived from the reference map by orthology, which does not show that the pathway is active here.
Class: Metabolism > Carbohydrate metabolism

## Galactose degradation, Leloir pathway, galactose => alpha-D-glucose-1P (module M00632, complete in this genome)
Step 1: D-Galactose <=> alpha-D-Galactose (R10619, EC 5.1.3.3). Catalysed by aldose 1-epimerase: JDM601_0342.
Step 2: alpha-D-Galactose => alpha-D-Galactose 1-phosphate. ATP + alpha-D-Galactose <=> ADP + alpha-D-Galactose 1-phosphate (R01092, EC 2.7.1.6). Catalysed by galactokinase: galK (JDM601_0567).
Step 3: alpha-D-Galactose 1-phosphate + UDP-glucose <=> UDP-alpha-D-galactose + D-Glucose 1-phosphate. UDP-glucose + alpha-D-Galactose 1-phosphate <=> D-Glucose 1-phosphate + UDP-alpha-D-galactose (R00955, EC 2.7.7.12). Catalysed by UDPglucose--hexose-1-phosphate uridylyltransferase: galT (JDM601_0566).
Step 4: UDP-alpha-D-galactose <=> UDP-glucose. UDP-glucose <=> UDP-alpha-D-galactose (R00291, EC 5.1.3.2). Catalysed by UDP-glucose 4-epimerase: galE2 (JDM601_0498), galE1 (JDM601_3920).

## Further reactions
* UDP-alpha-D-galactose <=> UDP-alpha-D-galactofuranose (R00505, EC 5.4.99.9). Catalysed by UDP-galactopyranose mutase: glf (JDM601_4127).
* D-Tagatose 6-phosphate <=> D-Tagatose 1,6-bisphosphate. D-Tagatose 6-phosphate + ATP <=> D-Tagatose 1,6-bisphosphate + ADP (R03236, EC 2.7.1.11). Catalysed by ATP-dependent phosphofructokinase / diphosphate-dependent phosphofructokinase: pfkA_1 (JDM601_0646), pfkA (JDM601_2732).
* alpha-D-Glucose <=> alpha-D-Glucose 6-phosphate. ATP + alpha-D-Glucose <=> ADP + alpha-D-Glucose 6-phosphate (R01786, EC 2.7.1.2). Catalysed by glucokinase: JDM601_0673.
* Sucrose => D-Glucose + D-Fructose. Sucrose + H2O <=> D-Fructose + D-Glucose (R00801, EC 3.2.1.20). Catalysed by alpha-glucosidase: aglA (JDM601_1434).
* D-Glucose 1-phosphate <=> UDP-glucose. UTP + D-Glucose 1-phosphate <=> Diphosphate + UDP-glucose (R00289, EC 2.7.7.9). Catalysed by UTP--glucose-1-phosphate uridylyltransferase: galU (JDM601_0941).

## Modules complete in this genome
* Galactose degradation, Leloir pathway, galactose => alpha-D-glucose-1P (M00632)
* UDP-Gal biosynthesis, Gal => UDP-Gal (M00554)
* UDP-Galf biosynthesis, UDP-Glc => UDP-Galf (M01004)
